Biosynthesis of siderophore group nonribosomal peptides - Amycolatopsis carbonis
KEGG pathway acab01053
Organism: Amycolatopsis carbonis (Prokaryotes > Bacteria > Actinomycetota > Amycolatopsis)
The steps and any description are KEGG's general ones. This genome's genes are matched to them by orthology.
Class: Metabolism > Metabolism of terpenoids and polyketides

## Reactions
Chorismate <=> Isochorismate (R01717, EC 5.4.4.2). Catalysed by isochorismate synthase: QRX50_12920.
